A KEGG organism pathway
Organism: Kocuria varians (Prokaryotes > Bacteria > Actinomycetota > Kocuria)
Genes are placed on KEGG's reference pathway by orthology. The organism may not use every step.

Genes
  CIB50_0001002: hypothetical protein [K03208]
  CIB50_0000987: Putative acetyltransferase [K03818; EC 2.3.1.-]
  cysE (CIB50_0001656): Serine acetyltransferase [K00640; EC 2.3.1.30]

This pathway is Exopolysaccharide biosynthesis - Kocuria varians.
KEGG pathway kvr00543
Class: Metabolism > Glycan biosynthesis and metabolism

Extracellular polysaccharides or exopolysaccharides (EPS) are diverse macromolecules synthesized by microorganisms and secreted into the surrounding environment. Major parts of biofilms for bacterial communities are formed by exopolysaccharides, such as colonic acid, alginate, Psl polysaccharide, poly-N-acetyl-glucosamine and vibrio polysaccharide. Other examples of EPSs include amylovoran and stewartan in plant-pathogenic bacteria, as well as industrially used xanthan.
